Multi-process regulation > circadian clock system > evening element regulation
Selaginella moellendorffii, MapMan bin assignment (PLAZA 5.0)

Identifier: 27.1.6
Parent bin: Multi-process regulation > circadian clock system
Child terms with annotated genes: Multi-process regulation > circadian clock system > evening element regulation > transcriptional co-activator (LNK) (1); Multi-process regulation > circadian clock system > evening element regulation > clock factor (REVEILLE) (2); Multi-process regulation > circadian clock system > evening element regulation > Evening Complex (EC) (5)

Multi-process regulation > circadian clock system > evening element regulation > transcriptional co-activator (LNK) (1):
SMO119G0036

Multi-process regulation > circadian clock system > evening element regulation > clock factor (REVEILLE) (2):
SMO367G0838, SMO361G0521

Multi-process regulation > circadian clock system > evening element regulation > Evening Complex (EC) (5):
SMO228G0187 SMO141G0083 SMO115G0085 SMO364G0170 SMO118G0562
